Gluconeogenesis in Paenibacillus antarcticus

Class: Carbohydrate biosynthesis. Proteins placed by automatic annotation (unreviewed entries).

Member: glucose-6-phosphate isomerase (EC 5.3.1.9). Genes: pgi (PBAT_01590, A0A168QYI0)
  alpha-D-glucose 6-phosphate = beta-D-fructose 6-phosphate [RHEA:11816]
Member: triose-phosphate isomerase (EC 5.3.1.1). Genes: tpiA (PBAT_04150, A0A168QI80)
  D-glyceraldehyde 3-phosphate = dihydroxyacetone phosphate [RHEA:18585]
